Organism: Adonisia turfae CCMR0081. Proteins placed by automatic annotation (unreviewed entries).

Sub-pathway: prephenate from chorismate
Step 1 of 1: chorismate mutase (EC 5.4.99.5). Genes: aroH (DXZ20_31600, A0A6M0RWP9)
  chorismate = prephenate [RHEA:13897]

Pathway: prephenate biosynthesis (metabolic intermediate biosynthesis) in Adonisia turfae CCMR0081.
